Protoporphyrin-IX biosynthesis in Anaerobacillus alkalidiazotrophicus

Class: Porphyrin-containing compound metabolism. Proteins placed by automatic annotation (unreviewed entries).

Sub-pathway: 5-aminolevulinate from L-glutamyl-tRNA(Glu)
Step 1 of 2: glutamyl-tRNA reductase (EC 1.2.1.70). Genes: hemA (BKP45_12290, A0A1S2M7L9)
  (S)-4-amino-5-oxopentanoate + tRNA(Glu) + NADP(+) = L-glutamyl-tRNA(Glu) + NADPH + H(+) [RHEA:12344]
Step 2 of 2: glutamate-1-semialdehyde 2,1-aminomutase (EC 5.4.3.8). Genes: hemL (BKP45_12315, A0A1S2M1P5), hemL (BKP45_00050, A0A1S2M9P9)
  (S)-4-amino-5-oxopentanoate = 5-aminolevulinate [RHEA:14265]

Sub-pathway: coproporphyrinogen-III from 5-aminolevulinate
Step 1 of 4: porphobilinogen synthase (EC 4.2.1.24). Genes: BKP45_12310 (A0A1S2M0V2)
  2 5-aminolevulinate = porphobilinogen + 2 H2O + H(+) [RHEA:24064]
Step 4 of 4: uroporphyrinogen decarboxylase (EC 4.1.1.37). Genes: hemE (BKP45_04460, A0A1S2MDM2)
  uroporphyrinogen III + 4 H(+) = coproporphyrinogen III + 4 CO2 [RHEA:19865]
